Phosphatidylcholine biosynthesis in Acaromyces ingoldii

Class: Phospholipid metabolism. Proteins placed by automatic annotation (unreviewed entries).

Member: phosphatidylethanolamine N-methyltransferase (EC 2.1.1.17). Genes: FA10DRAFT_254332 (A0A316YGA4)
  a 1,2-diacyl-sn-glycero-3-phosphoethanolamine + S-adenosyl-L-methionine = a 1,2-diacyl-sn-glycero-3-phospho-N-methylethanolamine + S-adenosyl-L-homocysteine + H(+) [RHEA:11164]
Member: phosphatidyl-N-methylethanolamine N-methyltransferase (EC 2.1.1.71). Genes: FA10DRAFT_268220 (A0A316YLL5)
  a 1,2-diacyl-sn-glycero-3-phospho-N-methylethanolamine + S-adenosyl-L-methionine = a 1,2-diacyl-sn-glycero-3-phospho-N,N-dimethylethanolamine + S-adenosyl-L-homocysteine + H(+) [RHEA:32735]
  a 1,2-diacyl-sn-glycero-3-phospho-N,N-dimethylethanolamine + S-adenosyl-L-methionine = a 1,2-diacyl-sn-glycero-3-phosphocholine + S-adenosyl-L-homocysteine + H(+) [RHEA:32739]
